A KEGG organism pathway
Organism: Immundisolibacter cernigliae (Prokaryotes > Bacteria > other Gammaproteobacteria > Immundisolibacter)
Projected from a reference pathway through KEGG orthologs, so not all of it need apply to this organism.

[Reaction sequence 1]
(1) L-Arginine => Agmatine. L-Arginine <=> Agmatine + CO2 (R00566, EC 4.1.1.19). Catalysed by arginine decarboxylase: PG2T_04045.
(2) Agmatine => Putrescine. Agmatine + H2O <=> Putrescine + Urea (R01157, EC 3.5.3.11). Catalysed by agmatinase: PG2T_02415.
(3) New starting compound: S-Adenosyl-L-methionine => S-Adenosylmethioninamine. S-Adenosyl-L-methionine + H+ <=> S-Adenosylmethioninamine + CO2 (R00178, EC 4.1.1.50). Catalysed by S-adenosylmethionine decarboxylase: PG2T_07080.
(4) S-Adenosylmethioninamine + Putrescine => Spermidine. S-Adenosylmethioninamine + Putrescine <=> 5'-Methylthioadenosine + Spermidine (R01920, EC 2.5.1.16). Catalysed by spermidine synthase: PG2T_04050.

[Reaction sequence 2]
(1) L-Glutamate => L-Glutamyl 5-phosphate. ATP + L-Glutamate <=> ADP + L-Glutamyl 5-phosphate (R00239, EC 2.7.2.11). Catalysed by glutamate 5-kinase: PG2T_10900.
(2) L-Glutamyl 5-phosphate => L-Glutamate 5-semialdehyde. L-Glutamate 5-semialdehyde + Orthophosphate + NADP+ <=> L-Glutamyl 5-phosphate + NADPH + H+ (R03313, EC 1.2.1.41). Catalysed by glutamate-5-semialdehyde dehydrogenase: PG2T_02505.
(3) L-Glutamate 5-semialdehyde <=> (S)-1-Pyrroline-5-carboxylate. L-Glutamate 5-semialdehyde <=> (S)-1-Pyrroline-5-carboxylate + H2O (R03314). Non-enzymatic.
(4) (S)-1-Pyrroline-5-carboxylate <=> L-Proline. L-Proline + NADP+ <=> (S)-1-Pyrroline-5-carboxylate + NADPH + H+ (R01251, EC 1.5.1.2). Catalysed by pyrroline-5-carboxylate reductase: PG2T_08335.

[Further reactions]
N4-Acetylaminobutanal => 4-Acetamidobutanoate. N4-Acetylaminobutanal + NAD+ + H2O <=> 4-Acetamidobutanoate + NADH + H+ (R05050, EC 1.2.1.3). Catalysed by aldehyde dehydrogenase (NAD+): PG2T_01975, PG2T_12605.
(S)-1-Pyrroline-5-carboxylate <=> L-Proline. L-Proline + NAD+ <=> (S)-1-Pyrroline-5-carboxylate + NADH + H+ (R01248, EC 1.5.1.2). Catalysed by pyrroline-5-carboxylate reductase: PG2T_08335.
4-Guanidinobutanamide => 4-Guanidinobutanoate. 4-Guanidinobutanamide + H2O <=> 4-Guanidinobutanoate + Ammonia (R03180, EC 3.5.1.4). Catalysed by amidase: PG2T_15240.
N-Carbamoylputrescine => Putrescine. N-Carbamoylputrescine + H2O <=> Putrescine + CO2 + Ammonia (R01152, EC 3.5.1.53). Catalysed by N-carbamoylputrescine amidase: PG2T_15005.
4-Aminobutyraldehyde => 4-Aminobutanoate. 4-Aminobutyraldehyde + NADP+ + H2O <=> 4-Aminobutanoate + NADPH + H+ (R01986, EC 1.2.1.3). Catalysed by aldehyde dehydrogenase (NAD+): PG2T_01975, PG2T_12605.
4-Aminobutyraldehyde => 4-Aminobutanoate. 4-Aminobutyraldehyde + NAD+ + H2O <=> 4-Aminobutanoate + NADH + H+ (R02549, EC 1.2.1.3). Catalysed by aldehyde dehydrogenase (NAD+): PG2T_01975, PG2T_12605.
L-1-Pyrroline-3-hydroxy-5-carboxylate => Hydroxyproline. Hydroxyproline + NAD+ <=> L-1-Pyrroline-3-hydroxy-5-carboxylate + NADH + H+ (R03291, EC 1.5.1.2). Catalysed by pyrroline-5-carboxylate reductase: PG2T_08335.
L-1-Pyrroline-3-hydroxy-5-carboxylate => Hydroxyproline. Hydroxyproline + NADP+ <=> L-1-Pyrroline-3-hydroxy-5-carboxylate + NADPH + H+ (R03293, EC 1.5.1.2). Catalysed by pyrroline-5-carboxylate reductase: PG2T_08335.
L-erythro-4-Hydroxyglutamate => (4R)-4-Hydroxy-2-oxoglutarate. L-erythro-4-Hydroxyglutamate + 2-Oxoglutarate <=> (4R)-4-Hydroxy-2-oxoglutarate + L-Glutamate (R05052, EC 2.6.1.1). Catalysed by aspartate aminotransferase: PG2T_02605.
L-erythro-4-Hydroxyglutamate => (4R)-4-Hydroxy-2-oxoglutarate. D-Aspartate + (4R)-4-Hydroxy-2-oxoglutarate <=> Oxaloacetate + L-erythro-4-Hydroxyglutamate (R05053, EC 2.6.1.21). Catalysed by D-alanine transaminase: PG2T_10435.

This pathway is Arginine and proline metabolism - Immundisolibacter cernigliae.
KEGG pathway gbi00330
Class: Metabolism > Amino acid metabolism

[Modules complete in this genome]
Polyamine biosynthesis, arginine => agmatine => putrescine => spermidine (M00133)
Proline biosynthesis, glutamate => proline (M00015)
